Malonyl-CoA biosynthesis in Hymenobacter lutimineralis

Class: Lipid metabolism. Proteins placed by automatic annotation (unreviewed entries).

Sub-pathway: malonyl-CoA from acetyl-CoA
Step 1 of 1: biotin carboxylase (EC 6.3.4.14). Genes: accC (FY528_19975, A0A5D6US77)
  N(6)-biotinyl-L-lysyl-[protein] + hydrogencarbonate + ATP = N(6)-carboxybiotinyl-L-lysyl-[protein] + ADP + phosphate + H(+) [RHEA:13501]
Step 1 of 1: acetyl-CoA carboxytransferase (EC 2.1.3.15). Genes: accD (FY528_17225, A0A5D6UVW5), accA (FY528_17465, A0A5D6UW92)
  N(6)-carboxybiotinyl-L-lysyl-[protein] + acetyl-CoA = N(6)-biotinyl-L-lysyl-[protein] + malonyl-CoA [RHEA:54728]

Not placed at a step:
Other members. Genes: accC (FY528_20795, A0A5D6UTV5)
